Malonyl-CoA biosynthesis in Pelosinus fermentans B4

Class: Lipid metabolism. Proteins placed by automatic annotation (unreviewed entries).

Sub-pathway: malonyl-CoA from acetyl-CoA
Step 1 of 1: biotin carboxylase (EC 6.3.4.14). Genes: FB4_1453 (I9L5X6)
  N(6)-biotinyl-L-lysyl-[protein] + hydrogencarbonate + ATP = N(6)-carboxybiotinyl-L-lysyl-[protein] + ADP + phosphate + H(+) [RHEA:13501]
